Pyridoxine 5'-phosphate biosynthesis in Wenzhouxiangella sediminis

Class: Cofactor biosynthesis. Proteins placed by automatic annotation (unreviewed entries).

Sub-pathway: pyridoxine 5'-phosphate from D-erythrose 4-phosphate
Step 3 of 5: phosphoserine transaminase (EC 2.6.1.52). Genes: serC (DZC52_06275, A0A3E1KAR0)
  4-(phosphooxy)-L-threonine + 2-oxoglutarate = (R)-3-hydroxy-2-oxo-4-phosphooxybutanoate + L-glutamate [RHEA:16573]
  O-phospho-L-serine + 2-oxoglutarate = 3-phosphooxypyruvate + L-glutamate [RHEA:14329]
Step 4 of 5: 4-hydroxythreonine-4-phosphate dehydrogenase (EC 1.1.1.262). Genes: pdxA (DZC52_07435, A0A3E1K965)
  4-(phosphooxy)-L-threonine + NAD(+) = 3-amino-2-oxopropyl phosphate + CO2 + NADH [RHEA:32275]
Step 5 of 5: pyridoxine 5'-phosphate synthase (EC 2.6.99.2). Genes: pdxJ (DZC52_08010, A0A3E1K8Q1)
  3-amino-2-oxopropyl phosphate + 1-deoxy-D-xylulose 5-phosphate = pyridoxine 5'-phosphate + phosphate + 2 H2O + H(+) [RHEA:15265]
